Amino Acid Metabolism in Gemmobacter megaterium DSM 26375
Subsystem of EMBL GEMs Gemmobacter megaterium DSM 26375, a genome-scale metabolic model of Gemmobacter megaterium DSM 26375. It holds 12 reactions and 10 genes.
The model file names no subsystems; reactions are grouped by the subsystem or pathway that their identifiers have in BiGG, VMH, KEGG or MetaCyc, so a group may be only a fragment of its pathway.

1. L-alanine dehydrogenase (ALAD_L), EC 1.4.1.1
   L-Alanine + H2O + NAD+ -> H+ + NADH + Ammonium + Pyruvate  (cytosol)
   Genes: WP_076529397.1

2. Citramalate synthase (CITMS)
   Acetyl-CoA + H2O + Pyruvate -> CoA + H+ + Citramalate  (cytosol)
   Genes: WP_076529601.1

3. Citramalate dehydratase (CITCIa)
   Citramalate <-> H2O + Citraconate  (cytosol)

4. 3-methylmalate hydratase (CITCIb), EC 4.2.1.35
   H2O + Citraconate <-> D-erythro-3-Methylmalate  (cytosol)

5. 3-methylmalate dehydrogenase (3MMD), EC 1.1.1
   NAD+ + D-erythro-3-Methylmalate -> H+ + NADH + 2-methyl-3-oxosuccinate  (cytosol)
   Genes: WP_076532125.1

6. 2-methyl-3-oxosuccinate decarboxylation (MOSDC), EC 4.1.1.3
   H+ + 2-methyl-3-oxosuccinate -> 2-Oxobutanoate + CO2  (cytosol)
   Genes: none (spontaneous)

7. Carboxyspermidine dehydrogenase (CSPMDDH), EC 1.5.1.43
   L-Aspartate 4-semialdehyde + H+ + NADPH + Putrescine -> H2O + NADP+ + Carboxyspermidine  (cytosol)
   Genes: WP_076532980.1

8. Carboxynorspermidine decarboxylase (CSPMDDC), EC 4.1.1.96
   H+ + Carboxyspermidine -> CO2 + Spermidine  (cytosol)
   Genes: WP_076532690.1

9. Phenylacetate-CoA ligase (indoleacetate) (PACCOAL3)
   ATP + CoA + Indole 3 acetate -> AMP + Diphosphate + S-2-(indol-3-yl)acetyl-CoA  (cytosol)
   Genes: WP_076527982.1 or WP_076529869.1

10. PUTA3, EC 1.2.1.88
   L-Glutamate 5-semialdehyde + H2O + NAD+ -> L-Glutamate + 2 H+ + NADH  (cytosol)
   Genes: WP_076530403.1

11. Ornithine transacetylase (ORNTAC), EC 2.3.1.35
   N2-Acetyl-L-ornithine + L-Glutamate <-> N-Acetyl-L-glutamate + Ornithine  (cytosol)
   Genes: WP_076530773.1 or WP_083701246.1

12. Phosphoserine:homoserine phosphotransferase (STPT1)
   L-Homoserine + O-Phospho-L-serine -> O-Phospho-L-homoserine + L-Serine  (cytosol)